Organism: Maricaulis maris MCS10, genome GCF_000014745.1 (Alphaproteobacteria); 22 of 26 orthologous groups of one pathway present.

- AlaS, Alanyl-tRNA synthetase (COG0013; EC 6.1.1.7): MMAR10_RS05230 (WP_011642948.1, 884 aa)
  tRNA(Ala) + L-alanine + ATP = L-alanyl-tRNA(Ala) + AMP + diphosphate
- ArgS, Arginyl-tRNA synthetase (COG0018; EC 6.1.1.19): MMAR10_RS11485 (WP_011644150.1, 588 aa)
  tRNA(Arg) + L-arginine + ATP = L-arginyl-tRNA(Arg) + AMP + diphosphate
- AspS, Aspartyl-tRNA synthetase (COG0173; EC 6.1.1.12): MMAR10_RS06540 (WP_011643197.1, 605 aa)
  tRNA(Asp) + L-aspartate + ATP = L-aspartyl-tRNA(Asp) + AMP + diphosphate
- CysS, Cysteinyl-tRNA synthetase (COG0215; EC 6.1.1.16): MMAR10_RS12415 (WP_011644335.1, 461 aa)
  tRNA(Cys) + L-cysteine + ATP = L-cysteinyl-tRNA(Cys) + AMP + diphosphate
- GatA, Asp-tRNAAsn/Glu-tRNAGln amidotransferase A subunit or related amidase (COG0154; EC 6.3.5.7): MMAR10_RS05780 (WP_011643051.1, 583 aa), MMAR10_RS08845 (WP_011643644.1, 491 aa)
  L-glutamyl-tRNA(Gln) + L-glutamine + ATP + H2O = L-glutaminyl-tRNA(Gln) + L-glutamate + ADP + phosphate + H(+)
- GatB, Asp-tRNAAsn/Glu-tRNAGln amidotransferase B subunit (COG0064): MMAR10_RS08825 (WP_011643640.1, 497 aa)
- GatC, Asp-tRNAAsn/Glu-tRNAGln amidotransferase C subunit (COG0721): MMAR10_RS08850 (WP_011643645.1, 95 aa)
- GlyS, Glycyl-tRNA synthetase beta subunit (COG0751; EC 6.1.1.14): MMAR10_RS11305 (WP_011644115.1, 738 aa)
  tRNA(Gly) + glycine + ATP = glycyl-tRNA(Gly) + AMP + diphosphate
- GlyQ, Glycyl-tRNA synthetase alpha subunit (COG0752; EC 6.1.1.14): MMAR10_RS11320 (WP_011644118.1, 296 aa)
  tRNA(Gly) + glycine + ATP = glycyl-tRNA(Gly) + AMP + diphosphate
- HisS, Histidyl-tRNA synthetase (COG0124; EC 6.1.1.21): MMAR10_RS03115 (WP_011642539.1, 492 aa)
  tRNA(His) + L-histidine + ATP = L-histidyl-tRNA(His) + AMP + diphosphate + H(+)
- IleS, Isoleucyl-tRNA synthetase (COG0060; EC 6.1.1.5): MMAR10_RS03185 (WP_011642553.1, 990 aa)
  tRNA(Ile) + L-isoleucine + ATP = L-isoleucyl-tRNA(Ile) + AMP + diphosphate
- LeuS, Leucyl-tRNA synthetase (COG0495; EC 6.1.1.4): MMAR10_RS15230 (WP_011644882.1, 865 aa)
  tRNA(Leu) + L-leucine + ATP = L-leucyl-tRNA(Leu) + AMP + diphosphate
- LysS, Lysyl-tRNA synthetase (class I) (COG1384; EC 6.1.1.6): MMAR10_RS02635 (WP_011642449.1, 529 aa)
  tRNA(Lys) + L-lysine + ATP = L-lysyl-tRNA(Lys) + AMP + diphosphate
- MetG, Methionyl-tRNA synthetase (COG0143; EC 6.1.1.10): MMAR10_RS09470 (WP_011643764.1, 572 aa)
  tRNA(Met) + L-methionine + ATP = L-methionyl-tRNA(Met) + AMP + diphosphate
- PheS, Phenylalanyl-tRNA synthetase alpha subunit (COG0016; EC 6.1.1.20): MMAR10_RS00690 (WP_011642073.1, 360 aa)
  tRNA(Phe) + L-phenylalanine + ATP = L-phenylalanyl-tRNA(Phe) + AMP + diphosphate + H(+)
- PheT, Phenylalanyl-tRNA synthetase beta subunit (COG0072; EC 6.1.1.20): MMAR10_RS00700 (WP_011642075.1, 799 aa)
  tRNA(Phe) + L-phenylalanine + ATP = L-phenylalanyl-tRNA(Phe) + AMP + diphosphate + H(+)
- ProS, Prolyl-tRNA synthetase (COG0442; EC 6.1.1.15): MMAR10_RS07145 (WP_011643314.1, 444 aa)
  tRNA(Pro) + L-proline + ATP = L-prolyl-tRNA(Pro) + AMP + diphosphate
- SerS, Seryl-tRNA synthetase (COG0172; EC 6.1.1.11): MMAR10_RS09910 (WP_011643843.1, 425 aa)
  (1) tRNA(Ser) + L-serine + ATP = L-seryl-tRNA(Ser) + AMP + diphosphate + H(+). (2) tRNA(Sec) + L-serine + ATP = L-seryl-tRNA(Sec) + AMP + diphosphate + H(+)
- TrpS, Tryptophanyl-tRNA synthetase (COG0180; EC 6.1.1.2): MMAR10_RS15565 (WP_011644949.1, 345 aa)
  tRNA(Trp) + L-tryptophan + ATP = L-tryptophyl-tRNA(Trp) + AMP + diphosphate + H(+)
- TyrS, Tyrosyl-tRNA synthetase (COG0162; EC 6.1.1.1): MMAR10_RS06795 (WP_011643247.1, 415 aa)
  tRNA(Tyr) + L-tyrosine + ATP = L-tyrosyl-tRNA(Tyr) + AMP + diphosphate + H(+)
- ThrS, Threonyl-tRNA synthetase (COG0441; EC 6.1.1.3): MMAR10_RS12390 (WP_011644330.1, 644 aa)
  tRNA(Thr) + L-threonine + ATP = L-threonyl-tRNA(Thr) + AMP + diphosphate + H(+)
- ValS, Valyl-tRNA synthetase (COG0525; EC 6.1.1.9): MMAR10_RS10020 (WP_233353820.1, 889 aa)
  tRNA(Val) + L-valine + ATP = L-valyl-tRNA(Val) + AMP + diphosphate
Not found in this genome: AsnS (COG0017), GRS1 (COG0423), LysU (COG1190), SepRS (COG2024)

Pathway or system: Aminoacyl-tRNA synthetases.
